L-tryptophan biosynthesis in Zingiber officinale

Class: Amino-acid biosynthesis. Proteins placed by automatic annotation (unreviewed entries).

Sub-pathway: L-tryptophan from chorismate
Step 4 of 5: indole-3-glycerol-phosphate synthase (EC 4.1.1.48). Genes: ZIOFF_073024 (A0A8J5BVJ6), ZIOFF_073014 (A0A8J5BXZ7), ZIOFF_071151 (A0A8J5C950), ZIOFF_047602 (A0A8J5FV71), ZIOFF_005696 (A0A8J5I1P8), ZIOFF_038613 (A0A8J5KSQ1)
  1-(2-carboxyphenylamino)-1-deoxy-D-ribulose 5-phosphate + H(+) = (1S,2R)-1-C-(indol-3-yl)glycerol 3-phosphate + CO2 + H2O [RHEA:23476]
Step 5 of 5: tryptophan synthase (EC 4.2.1.20). Genes: ZIOFF_076157 (A0A8J5BW03), ZIOFF_076156 (A0A8J5C3H8), ZIOFF_069716 (A0A8J5CW43), ZIOFF_067989 (A0A8J5ET33), ZIOFF_059142 (A0A8J5FCN9), ZIOFF_054579 (A0A8J5FDT3), ZIOFF_055147 (A0A8J5FFZ5), ZIOFF_055140 (A0A8J5FIP8), ZIOFF_051570 (A0A8J5FRH1), ZIOFF_019998 (A0A8J5HP97), ZIOFF_019997 (A0A8J5HSR8), ZIOFF_058761 (A0A8J5KAY5), ZIOFF_059136 (A0A8J5KB57)
  (1S,2R)-1-C-(indol-3-yl)glycerol 3-phosphate + L-serine = D-glyceraldehyde 3-phosphate + L-tryptophan + H2O [RHEA:10532]
